One subsystem of EMBL GEMs Marinobacter santoriniensis NKSG1, a genome-scale metabolic model of Marinobacter santoriniensis NKSG1: 82 reactions and 57 genes.
The model file names no subsystems; reactions are grouped by the subsystem or pathway that their identifiers have in BiGG, VMH, KEGG or MetaCyc, so a group may be only a fragment of its pathway.

1. Adenine deaminase, EC 3.5.4.2
   Adenine + H+ + H2O → Hypoxanthine + Ammonium  (cytosol)
   Genes: WP_040886756.1

2. Hypoxanthine dehydrogenase, EC 1.17.1.4
   H2O + Hypoxanthine + NAD+ → H+ + NADH + Xanthine  (cytosol)
   Genes: WP_008937938.1

3. Xanthine dehydrogenase, EC 1.17.1.4
   H2O + NAD+ + Xanthine → H+ + NADH + Urate  (cytosol)
   Genes: WP_008937938.1

4. Hypoxanthine phosphoribosyltransferase (Hypoxanthine), EC 2.4.2.8
   Hypoxanthine + 5-Phospho-alpha-D-ribose 1-diphosphate → IMP + Diphosphate  (cytosol)
   Genes: WP_008939699.1

5. 5'-nucleotidase (IMP), EC 3.1.3.5
   H2O + IMP → Inosine + Phosphate  (cytosol)
   Genes: WP_040886631.1

6. Purine-nucleoside phosphorylase (Inosine), EC 2.4.2.15
   Inosine + Phosphate ⇌ Hypoxanthine + Alpha-D-Ribose 1-phosphate  (cytosol)

7. Purine-nucleoside phosphorylase (Deoxyinosine), EC 2.4.2.4
   Deoxyinosine + Phosphate ⇌ 2-Deoxy-D-ribose 1-phosphate + Hypoxanthine  (cytosol)

8. Deoxyuridine phosphorylase, EC 2.4.2.4
   Deoxyuridine + Phosphate ⇌ 2-Deoxy-D-ribose 1-phosphate + Uracil  (cytosol)

9. Uracil phosphoribosyltransferase, EC 2.4.2.9
   5-Phospho-alpha-D-ribose 1-diphosphate + Uracil → Diphosphate + UMP  (cytosol)
   Genes: WP_008938805.1 or WP_008939831.1

10. 5'-nucleotidase (UMP), EC 3.1.3.5
   H2O + UMP → Phosphate + Uridine  (cytosol)
   Genes: WP_040886631.1

11. Uridine kinase (GTP:Uridine), EC 2.7.1.48
   GTP + Uridine → GDP + H+ + UMP  (cytosol)

12. UMP kinase, EC 2.7.4.4
   ATP + UMP ⇌ ADP + UDP  (cytosol)
   Genes: WP_008937774.1 or WP_040886643.1

13. Purine-nucleoside phosphorylase (Guanosine), EC 2.4.2.15
   Guanosine + Phosphate ⇌ Guanine + Alpha-D-Ribose 1-phosphate  (cytosol)

14. Guanine phosphoribosyltransferase, EC 2.4.2.8
   Guanine + 5-Phospho-alpha-D-ribose 1-diphosphate → GMP + Diphosphate  (cytosol)
   Genes: WP_008939699.1

15. Guanylate kinase (GMP:ATP), EC 2.7.4.8
   ATP + GMP ⇌ ADP + GDP  (cytosol)
   Genes: WP_008939416.1 or WP_008940601.1

16. 5'-nucleotidase (GMP), EC 3.1.3.5
   GMP + H2O → Guanosine + Phosphate  (cytosol)
   Genes: WP_040886631.1

17. Adenylate kinase, EC 2.7.4.3
   AMP + ATP ⇌ 2 ADP  (cytosol)
   Genes: WP_008937442.1

18. Adentylate kinase (GTP), EC 2.7.4.4
   AMP + GTP ⇌ ADP + GDP  (cytosol)
   Genes: WP_008937442.1

19. Adenylate cyclase, EC 4.6.1.1
   ATP → CAMP + Diphosphate  (cytosol)
   Genes: WP_008938129.1 or WP_008940543.1

20. 3',5'-cyclic-nucleotide phosphodiesterase, EC 3.1.4.53
   CAMP + H2O → AMP + H+  (cytosol)
   Genes: WP_008939942.1 or WP_008940042.1 or WP_008940135.1 or WP_008940750.1

21. ADPribose diphosphatase, EC 3.6.1.13
   ADPribose + H2O → AMP + 2 H+ + Alpha-D-Ribose 5-phosphate  (cytosol)
   Genes: WP_008940748.1

22. Adenine phosphoribosyltransferase, EC 2.4.2.8
   Adenine + 5-Phospho-alpha-D-ribose 1-diphosphate → AMP + Diphosphate  (cytosol)
   Genes: WP_008939042.1

23. Ap4A synthetase, EC 2.7.7
   2 ATP + H+ → P1,P4-Bis(5'-adenosyl) tetraphosphate + Diphosphate  (cytosol)
   Genes: WP_008937413.1

24. Ap4A hydrolase, EC 3.6.1.41
   P1,P4-Bis(5'-adenosyl) tetraphosphate + H2O → 2 ADP + 2 H+  (cytosol)
   Genes: WP_040886916.1

25. ATP amine hydrolysis (spontaneous), EC 3.5.4.18
   ATP + H+ + H2O → ITP + Ammonium  (cytosol)
   Genes: none (spontaneous)

26. Adentylate kinase (ITP)
   AMP + ITP ⇌ ADP + IDP  (cytosol)
   Genes: WP_008937442.1

27. Nucleoside-triphosphatase (ITP), EC 3.6.1.5
   H2O + ITP → H+ + IDP + Phosphate  (cytosol)
   Genes: WP_008939006.1

28. Nucleoside triphosphate pyrophosphorylase (itp), EC 3.6.1.8
   H2O + ITP → H+ + IMP + Diphosphate  (cytosol)
   Genes: WP_008940579.1

29. Cytosine deaminase, EC 3.5.4.1
   Cytosine + H+ + H2O → Ammonium + Uracil  (cytosol)
   Genes: WP_008938590.1

30. Cytidylate kinase (CMP), EC 2.7.4.25
   ATP + CMP ⇌ ADP + CDP  (cytosol)
   Genes: WP_040886643.1

31. Nucleoside-diphosphate kinase (ATP:CDP), EC 2.7.4.6
   ATP + CDP ⇌ ADP + CTP  (cytosol)
   Genes: WP_008937442.1 or WP_008938153.1

32. Nucleoside-triphosphatase (CTP), EC 3.6.1.5
   CTP + H2O → CDP + H+ + Phosphate  (cytosol)
   Genes: WP_008939006.1

33. Ribonucleoside-diphosphate reductase (CDP), EC 1.17.4.1
   CDP + Reduced thioredoxin → DCDP + H2O + Oxidized thioredoxin  (cytosol)
   Genes: WP_008938113.1 or WP_008940525.1 or (WP_008939991.1 and WP_008939992.1)

34. Cytidylate kinase (dCMP), EC 2.7.4.25
   ATP + DCMP ⇌ ADP + DCDP  (cytosol)
   Genes: WP_040886643.1

35. Nucleoside-diphosphate kinase (ATP:dCDP), EC 2.7.4.6
   ATP + DCDP ⇌ ADP + DCTP  (cytosol)
   Genes: WP_008937442.1 or WP_008938153.1

36. DCTP deaminase, EC 3.5.4.13
   DCTP + H+ + H2O → DUTP + Ammonium  (cytosol)
   Genes: WP_008937974.1

37. DUTP diphosphatase, EC 3.6.1.23
   DUTP + H2O → DUMP + H+ + Diphosphate  (cytosol)
   Genes: WP_008939669.1

38. 5'-nucleotidase (dUMP), EC 3.1.3.89
   DUMP + H2O → Deoxyuridine + Phosphate  (cytosol)
   Genes: WP_008940257.1 or WP_040886631.1

39. Deoxyuridine kinase (ATP:Deoxyuridine), EC 2.7.1.21
   ATP + Deoxyuridine → ADP + DUMP + H+  (cytosol)

40. Thymidylate synthase, EC 2.1.1.45
   DUMP + 5,10-Methylenetetrahydrofolate → 7,8-Dihydrofolate + DTMP  (cytosol)
   Genes: WP_008937216.1 or WP_008937672.1

41. DTMP kinase, EC 2.7.4.9
   ATP + DTMP ⇌ ADP + DTDP  (cytosol)
   Genes: WP_008938709.1

42. Nucleoside-diphosphate kinase (ATP:dTDP), EC 2.7.4.6
   ATP + DTDP ⇌ ADP + DTTP  (cytosol)
   Genes: WP_008937442.1 or WP_008938153.1

43. Nucleoside triphosphate pyrophosphorylase (dttp), EC 3.6.1.19
   DTTP + H2O → DTMP + H+ + Diphosphate  (cytosol)
   Genes: WP_008937437.1

44. 5'-nucleotidase (dTMP), EC 3.1.3.89
   DTMP + H2O → Phosphate + Thymidine  (cytosol)
   Genes: WP_008940257.1 or WP_040886631.1

45. Thymidine kinase (ATP:thymidine), EC 2.7.1.21
   ATP + Thymidine → ADP + DTMP + H+  (cytosol)

46. Nucleoside-diphosphate kinase (ATP:dUDP), EC 2.7.4.6
   ATP + DUDP ⇌ ADP + DUTP  (cytosol)
   Genes: WP_008937442.1 or WP_008938153.1

47. Nucleoside triphosphate pyrophosphorylase (dctp), EC 3.6.1.65
   DCTP + H2O → DCMP + H+ + Diphosphate  (cytosol)
   Genes: WP_008937207.1 or WP_008937437.1

48. 5'-nucleotidase (dCMP), EC 3.1.3.89
   DCMP + H2O → Deoxycytidine + Phosphate  (cytosol)
   Genes: WP_008940257.1 or WP_040886631.1

49. Nucleoside triphosphate pyrophosphorylase (ctp), EC 3.6.1.8
   CTP + H2O → CMP + H+ + Diphosphate  (cytosol)
   Genes: WP_008937207.1 or WP_008937437.1

50. Diguanylate cyclase
   2 GTP → 2 Diphosphate + Cyclic diguanosine monophosphate  (cytosol)
   Genes: WP_008937199.1 or WP_008937451.1 or WP_008937597.1 or WP_008938194.1 or WP_008938741.1 or WP_008939229.1 or WP_008939422.1 or WP_008939570.1 or WP_008940002.1 or WP_008940151.1 or WP_008940259.1 or WP_008940300.1 or WP_008940371.1 or WP_008940416.1 or WP_040886729.1 or WP_040886740.1

51. GTP amine hydrolysis (spontaneous)
   GTP + H+ + H2O → Ammonium + XTP  (cytosol)
   Genes: none (spontaneous)

52. Nucleoside triphosphate pyrophosphorylase (xtp), EC 3.6.1.66
   H2O + XTP → H+ + Diphosphate + Xanthosine 5'-phosphate  (cytosol)
   Genes: WP_008940579.1

53. 5'-nucleotidase (XMP), EC 3.1.3.5
   H2O + Xanthosine 5'-phosphate → Phosphate + Xanthosine  (cytosol)
   Genes: WP_040886631.1

54. Guanylate cyclase, EC 4.6.1.2
   GTP → 3',5'-Cyclic GMP + Diphosphate  (cytosol)
   Genes: WP_008938129.1

55. 3',5'-cyclic-nucleotide phosphodiesterase, EC 3.1.4.35
   3',5'-Cyclic GMP + H2O → GMP + H+  (cytosol)
   Genes: WP_008939942.1 or WP_008940135.1 or WP_008940750.1

56. Linear diguanylate phosphodiesterase
   H2O + 5-Phosphoguanylyl(3->5)guanosine → 2 GMP + H+  (cytosol)

57. Nucleoside-diphosphate kinase (ATP:GDP), EC 2.7.4.6
   ATP + GDP ⇌ ADP + GTP  (cytosol)
   Genes: WP_008937442.1 or WP_008938153.1

58. Nucleoside-diphosphate kinase (ATP:UDP), EC 2.7.4.6
   ATP + UDP ⇌ ADP + UTP  (cytosol)
   Genes: WP_008937442.1 or WP_008938153.1

59. Nucleoside triphosphate pyrophosphorylase (utp), EC 3.6.1.8
   H2O + UTP → H+ + Diphosphate + UMP  (cytosol)
   Genes: WP_008937437.1

60. Nicotinate-nucleotide adenylyltransferase, EC 2.7.7.18
   ATP + H+ + Nicotinate D-ribonucleotide ⇌ Deamino-NAD+ + Diphosphate  (cytosol)
   Genes: WP_008937921.1 or WP_040886501.1

61. 5'-nucleotidase (CMP), EC 3.1.3.91
   CMP + H2O → Cytidine + Phosphate  (cytosol)
   Genes: WP_008940316.1 or WP_040886631.1

62. ATP:cytidine 5'-phosphotransferase, EC 2.7.1.48
   ATP + Cytidine → ADP + CMP + H+  (cytosol)

63. 5'-nucleotidase (AMP), EC 3.1.3.5
   AMP + H2O → Adenosine + Phosphate  (cytosol)
   Genes: WP_008940316.1 or WP_040886631.1

64. Adenosine kinase, EC 2.7.1.74
   Adenosine + ATP → ADP + AMP + H+  (cytosol)
   Genes: WP_008937442.1

65. Nucleoside-triphosphatase (GTP), EC 3.6.5.6
   GTP + H2O → GDP + H+ + Phosphate  (cytosol)
   Genes: WP_008939006.1

66. Nucleoside triphosphate pyrophosphorylase (gtp), EC 3.6.1.8
   GTP + H2O → GMP + H+ + Diphosphate  (cytosol)
   Genes: WP_008937207.1 or WP_008937437.1

67. Nucleoside triphosphate pyrophosphorylase (atp), EC 3.6.1.8
   ATP + H2O → AMP + H+ + Diphosphate  (cytosol)
   Genes: WP_008937437.1

68. Ribonucleoside-diphosphate reductase (ADP), EC 1.17.4.1
   ADP + Reduced thioredoxin → DADP + H2O + Oxidized thioredoxin  (cytosol)
   Genes: WP_008938113.1 or WP_008940525.1 or (WP_008939991.1 and WP_008939992.1)

69. Deoxyadenylate kinase, EC 2.7.4.3
   ATP + DAMP ⇌ ADP + DADP  (cytosol)
   Genes: WP_008937442.1 or WP_008939393.1

70. Nucleoside-diphosphate kinase (ATP:dADP), EC 2.7.4.6
   ATP + DADP ⇌ ADP + DATP  (cytosol)
   Genes: WP_008937442.1 or WP_008938153.1

71. DATP amine hydrolysis (spontaneous)
   DATP + H+ + H2O → DITP + Ammonium  (cytosol)
   Genes: none (spontaneous)

72. Nucleoside triphosphate pyrophosphorylase (ditp), EC 3.6.1.66
   DITP + H2O → DIMP + H+ + Diphosphate  (cytosol)
   Genes: WP_008940579.1

73. 5'-nucleotidase (dIMP)
   DIMP + H2O → Deoxyinosine + Phosphate  (cytosol)
   Genes: WP_008940257.1 or WP_040886631.1

74. Nucleoside triphosphate pyrophosphorylase (datp), EC 3.6.1.19
   DATP + H2O → DAMP + H+ + Diphosphate  (cytosol)
   Genes: WP_008937437.1

75. 5'-nucleotidase (dAMP), EC 3.1.3.89
   DAMP + H2O → Deoxyadenosine + Phosphate  (cytosol)
   Genes: WP_008940257.1 or WP_040886631.1

76. Ribonucleoside-diphosphate reductase (GDP), EC 1.17.4.1
   GDP + Reduced thioredoxin → DGDP + H2O + Oxidized thioredoxin  (cytosol)
   Genes: WP_008938113.1 or WP_008940525.1 or (WP_008939991.1 and WP_008939992.1)

77. Deoxyguanylate kinase (dGMP:ATP), EC 2.7.4.8
   ATP + DGMP ⇌ ADP + DGDP  (cytosol)
   Genes: WP_008939416.1 or WP_008940601.1

78. Nucleoside-diphosphate kinase (ATP:dGDP), EC 2.7.4.6
   ATP + DGDP ⇌ ADP + DGTP  (cytosol)
   Genes: WP_008937442.1 or WP_008938153.1

79. Nucleoside triphosphate pyrophosphorylase (dgtp), EC 3.6.1.19
   DGTP + H2O → DGMP + H+ + Diphosphate  (cytosol)
   Genes: WP_008937207.1 or WP_008937437.1

80. 5'-nucleotidase (dGMP), EC 3.1.3.89
   DGMP + H2O → Deoxyguanosine + Phosphate  (cytosol)
   Genes: WP_008940257.1 or WP_040886631.1

81. Ribonucleoside-diphosphate reductase (UDP), EC 1.17.4.1
   Reduced thioredoxin + UDP → DUDP + H2O + Oxidized thioredoxin  (cytosol)
   Genes: WP_008938113.1 or WP_008940525.1 or (WP_008939991.1 and WP_008939992.1)

82. Ribonucleoside-triphosphate reductase (ATP) (flavodoxin)
   ATP + 2 Flavodoxin reduced + 2 H+ → DATP + 2 Flavodoxin semi oxidized + H2O  (cytosol)

Genes: WP_040886756.1, WP_008937442.1, WP_008938129.1, WP_008940543.1, WP_008940748.1, WP_008939042.1, WP_040886916.1, WP_008937413.1, WP_008938590.1, WP_040886643.1, WP_008939393.1, WP_008937974.1, WP_008939416.1, WP_008940601.1, WP_008937199.1, WP_008937451.1, WP_008937597.1, WP_008938194.1, WP_008938741.1, WP_008939229.1, WP_008939422.1, WP_008939570.1, WP_008940002.1, WP_008940151.1, WP_008940259.1, WP_008940300.1, WP_008940371.1, WP_008940416.1, WP_040886729.1, WP_040886740.1, WP_008938709.1, WP_008939669.1, WP_008939699.1, WP_008937938.1, WP_008938153.1, WP_008937921.1, WP_040886501.1, WP_008940257.1, WP_040886631.1, WP_008940316.1, WP_008939006.1, WP_008937207.1, WP_008937437.1, WP_008940579.1, WP_008939942.1, WP_008940042.1, WP_008940135.1, WP_008940750.1, WP_008938113.1, WP_008940525.1, WP_008939991.1, WP_008939992.1, WP_008937216.1, WP_008937672.1, WP_008937774.1, WP_008938805.1, WP_008939831.1

Subsystem: Nucleotide Salvage Pathway